EMBL GEMs Pedobacter cryoconitis PAMC 27485: Glycine and Serine Metabolism
Organism: Pedobacter cryoconitis PAMC 27485
7 reactions and 10 genes.
The model file names no subsystems; reactions are grouped by the subsystem or pathway that their identifiers have in BiGG, VMH, KEGG or MetaCyc, so a group may be only a fragment of its pathway.

1. D-serine dehydrogenase
   NADP+ + D-Serine ⇌ 2-Aminomalonate semialdehyde + H+ + NADPH  (cytosol)
   Genes: WP_068403093.1

2. L-serine dehydrogenase, EC 1.1.1.276
   NADP+ + L-Serine ⇌ 2-Aminomalonate semialdehyde + H+ + NADPH  (cytosol)
   Genes: WP_068403093.1

3. Glycine hydroxymethyltransferase, reversible, EC 2.1.2.1
   L-Serine + 5,6,7,8-Tetrahydrofolate ⇌ Glycine + H2O + 5,10-Methylenetetrahydrofolate  (cytosol)
   Genes: WP_068405520.1

4. Glycine C-acetyltransferase, EC 2.3.1.37
   Acetyl-CoA + Glycine ⇌ L-2-Amino-3-oxobutanoate + CoA  (cytosol)
   Genes: WP_068396768.1 or WP_068406884.1

5. Phosphoglycerate dehydrogenase, EC 1.1.1.95
   3-Phospho-D-glycerate + NAD+ → 3-Phosphohydroxypyruvate + H+ + NADH  (cytosol)
   Genes: WP_068404045.1 or WP_068405629.1 or WP_068407336.1

6. Phosphoserine transaminase, EC 2.6.1.52
   3-Phosphohydroxypyruvate + L-Glutamate → 2-Oxoglutarate + O-Phospho-L-serine  (cytosol)
   Genes: WP_068399240.1 or WP_068407943.1

7. L-serine deaminase, EC 4.3.1.19
   L-Serine → Ammonium + Pyruvate  (cytosol)
   Genes: WP_068404087.1

Genes: WP_068403093.1, WP_068405520.1, WP_068396768.1, WP_068406884.1, WP_068404045.1, WP_068405629.1, WP_068407336.1, WP_068399240.1, WP_068407943.1, WP_068404087.1